FAD biosynthesis in Campylobacter aviculae

Class: Cofactor biosynthesis. Proteins placed by automatic annotation (unreviewed entries).

Sub-pathway: FAD from FMN
Step 1 of 1: FAD synthase (EC 2.7.7.2); riboflavin kinase (EC 2.7.1.26). Genes: CQA76_02355 (A0A4U7BLA2)
  FMN + ATP + H(+) = FAD + diphosphate [RHEA:17237]
  riboflavin + ATP = FMN + ADP + H(+) [RHEA:14357]
